Cysteine Metabolism in Pseudomonas thermotolerans DSM 14292
Subsystem of EMBL GEMs Pseudomonas thermotolerans DSM 14292, a genome-scale metabolic model of Pseudomonas thermotolerans DSM 14292. It holds 12 reactions and 15 genes.
The model file names no subsystems; reactions are grouped by the subsystem or pathway that their identifiers have in BiGG, VMH, KEGG or MetaCyc, so a group may be only a fragment of its pathway.

1. Alanyl aminopeptidase (cys-gly) (AMPTASECG), EC 3.4.13.18
   Cys-Gly + H2O -> L-Cysteine + Glycine  (cytosol)
   Genes: WP_017937308.1 or WP_017938403.1 or WP_026146302.1

2. Cysteine Desulfhydrase (CYSDS), EC 4.4.1.8
   L-Cysteine + H2O -> Hydrogen sulfide + Ammonium + Pyruvate  (cytosol)
   Genes: WP_017938141.1 or WP_017938389.1

3. Cysteine synthase (CYSS), EC 2.5.1.65
   O-Acetyl-L-serine + Hydrogen sulfide -> Acetate + L-Cysteine + H+  (cytosol)
   Genes: WP_017937772.1 or WP_017938878.1

4. Cysteine desulfurase (CYSDSF)
   L-Cysteine -> L-Alanine + Sulfur  (cytosol)
   Genes: WP_026146302.1

5. Sulfate adenyltransferase (SADT2), EC 2.7.7.4
   ATP + GTP + H2O + Sulfate -> Adenosine 5'-phosphosulfate + GDP + Phosphate + Diphosphate  (cytosol)
   Genes: WP_017939181.1

6. Adenylyl-sulfate kinase (ADSK), EC 2.7.1.25
   Adenosine 5'-phosphosulfate + ATP -> ADP + H+ + 3'-Phosphoadenylyl sulfate  (cytosol)
   Genes: WP_017937835.1

7. Phosphoadenylyl-sulfate reductase (thioredoxin) (PAPSR), EC 1.8.4.8
   3'-Phosphoadenylyl sulfate + Reduced thioredoxin -> 2 H+ + Adenosine 3',5'-bisphosphate + Sulfite + Oxidized thioredoxin  (cytosol)
   Genes: WP_017938101.1

8. 3',5'-bisphosphate nucleotidase (BPNT), EC 3.1.3.7
   H2O + Adenosine 3',5'-bisphosphate -> AMP + Phosphate  (cytosol)
   Genes: WP_017937607.1

9. Phosphoadenylyl-sulfate reductase (glutaredoxin) (PAPSR2), EC 1.8.4.8
   Glutaredoxin (reduced) + 3'-Phosphoadenylyl sulfate -> Glutaredoxin (oxidized) + 2 H+ + Adenosine 3',5'-bisphosphate + Sulfite  (cytosol)
   Genes: WP_017937706.1

10. Serine O-acetyltransferase (SERAT), EC 2.3.1.30
   Acetyl-CoA + L-Serine <-> O-Acetyl-L-serine + Coenzyme A  (cytosol)
   Genes: WP_017937322.1 or WP_017939187.1

11. O-acetyl-L-serine sulfhydrylase (SLCYSS), EC 2.5.1.47
   O-Acetyl-L-serine + Thiosulfate -> Acetate + S-Sulfo-L-cysteine  (cytosol)
   Genes: WP_017939560.1

12. S-sulfo-L-cysteine sulfite lyase (SCYSSL)
   2 Reduced glutathione + S-Sulfo-L-cysteine -> L-Cysteine + Oxidized glutathione + H+ + Sulfite  (cytosol)